# Lipoic acid metabolism - Ilyobacter polytropus
KEGG pathway ipo00785
Organism: Ilyobacter polytropus (Prokaryotes > Bacteria > Fusobacteriota > Ilyobacter)
Projected from a reference pathway through KEGG orthologs, so not all of it need apply to this organism.
Class: Metabolism > Metabolism of cofactors and vitamins

[Pyruvate oxidation, pyruvate => acetyl-CoA (module M00307, complete in this genome)]
Step 1: Pyruvate + Thiamin diphosphate => 2-(alpha-Hydroxyethyl)thiamine diphosphate. Pyruvate + Thiamin diphosphate <=> 2-(alpha-Hydroxyethyl)thiamine diphosphate + CO2 (R00014, EC 1.2.4.1). Catalysed by pyruvate dehydrogenase E1 component subunit alpha: Ilyop_1887; pyruvate dehydrogenase E1 component subunit beta: Ilyop_1888.
Step 2: 2-(alpha-Hydroxyethyl)thiamine diphosphate + Enzyme N6-(lipoyl)lysine <=> [Dihydrolipoyllysine-residue acetyltransferase] S-acetyldihydrolipoyllysine + Thiamin diphosphate (R03270, EC 1.2.4.1). Catalysed by pyruvate dehydrogenase E1 component subunit alpha: Ilyop_1887; pyruvate dehydrogenase E1 component subunit beta: Ilyop_1888.
Step 3: [Dihydrolipoyllysine-residue acetyltransferase] S-acetyldihydrolipoyllysine => Acetyl-CoA + Enzyme N6-(dihydrolipoyl)lysine. Acetyl-CoA + Enzyme N6-(dihydrolipoyl)lysine <=> CoA + [Dihydrolipoyllysine-residue acetyltransferase] S-acetyldihydrolipoyllysine (R02569, EC 2.3.1.12). Catalysed by pyruvate dehydrogenase E2 component (dihydrolipoyllysine-residue acetyltransferase): Ilyop_1889.
* Alternative to steps 1-3: Pyruvate => Acetyl-CoA. Pyruvate + CoA + NAD+ <=> Acetyl-CoA + CO2 + NADH + H+ (R00209, EC 1.2.1.104). Catalysed by pyruvate dehydrogenase E1 component subunit alpha: Ilyop_1887; pyruvate dehydrogenase E1 component subunit beta: Ilyop_1888; dihydrolipoyl dehydrogenase: Ilyop_1890; pyruvate dehydrogenase E2 component (dihydrolipoyllysine-residue acetyltransferase): Ilyop_1889. Alternatively: 2 Reduced ferredoxin + Acetyl-CoA + CO2 + 2 H+ <=> 2 Oxidized ferredoxin + Pyruvate + CoA (R01196, EC 1.2.7.1). Catalysed by pyruvate ferredoxin oxidoreductase alpha subunit: Ilyop_0106; pyruvate ferredoxin oxidoreductase beta subunit: Ilyop_0107; pyruvate ferredoxin oxidoreductase delta subunit: Ilyop_0105; pyruvate ferredoxin oxidoreductase gamma subunit: Ilyop_0104; pyruvate-ferredoxin/flavodoxin oxidoreductase: Ilyop_0543. Alternatively: Pyruvate + CoA + Oxidized flavodoxin <=> Acetyl-CoA + CO2 + Reduced flavodoxin (R10866, EC 1.2.8.1). Catalysed by pyruvate-ferredoxin/flavodoxin oxidoreductase: Ilyop_0543.
Step 4: Enzyme N6-(dihydrolipoyl)lysine <=> Enzyme N6-(lipoyl)lysine. Enzyme N6-(dihydrolipoyl)lysine + NAD+ <=> Enzyme N6-(lipoyl)lysine + NADH + H+ (R07618, EC 1.8.1.4). Catalysed by dihydrolipoyl dehydrogenase: Ilyop_1890.

[Further reactions]
* Dihydrolipoylprotein <=> Lipoylprotein. Dihydrolipoylprotein + NAD+ <=> Lipoylprotein + NADH + H+ (R03815, EC 1.8.1.4). Catalysed by dihydrolipoyl dehydrogenase: Ilyop_1890.
* (R)-Lipoate => Lipoyl-AMP. ATP + (R)-Lipoate <=> Diphosphate + Lipoyl-AMP (R07770, EC 6.3.1.20). Catalysed by lipoate---protein ligase: Ilyop_1891.
* Octanoic acid => [Lipoyl-carrier protein E2]-N6-octanoyl-L-lysine. ATP + Octanoic acid + Lipoyl-carrier protein E2 <=> [Lipoyl-carrier protein E2]-N6-octanoyl-L-lysine + AMP + Diphosphate (R12429, EC 6.3.1.20). Catalysed by lipoate---protein ligase: Ilyop_1891.
* (R)-Lipoate => Lipoylprotein. ATP + (R)-Lipoate + Glycine cleavage system H <=> Lipoylprotein + AMP + Diphosphate (R12433, EC 6.3.1.20). Catalysed by lipoate---protein ligase: Ilyop_1891.
* Dihydrolipoate => Dihydrolipoyl-AMP. ATP + Dihydrolipoate <=> Dihydrolipoyl-AMP + Diphosphate (R12434). Catalysed by lipoate---protein ligase: Ilyop_1891.
* (R)-Lipoate => Enzyme N6-(lipoyl)lysine. ATP + (R)-Lipoate + Lipoyl-carrier protein E2 <=> Enzyme N6-(lipoyl)lysine + AMP + Diphosphate (R12449, EC 6.3.1.20). Catalysed by lipoate---protein ligase: Ilyop_1891.

[Modules complete in this genome]
* Pyruvate oxidation, pyruvate => acetyl-CoA (M00307)
